# Protein export - Corynebacterium terpenotabidum
KEGG pathway cter03060
Organism: Corynebacterium terpenotabidum (Prokaryotes > Bacteria > Actinomycetota > Corynebacterium)
Genes are placed on KEGG's reference pathway by orthology. The organism may not use every step.
Class: Genetic Information Processing > Folding, sorting and degradation

Genes:
* secY (A606_09535): preprotein translocase subunit SecY [K03076]
* secE (A606_09960): preprotein translocase subunit SecE [K03073]
* A606_05795: protein-export membrane protein [K03075]
* secD (A606_06115): preprotein translocase subunit SecD [K03072]
* A606_06110: protein-export membrane protein [K03074]
* A606_06120: protein-export membrane protein [K03210]
* A606_00805: hypothetical protein [K03217]
* A606_11925: putative inner membrane protein translocase component YidC [K03217]
* A606_05265: preprotein translocase subunit SecA [K03070; EC 7.4.2.8]
* A606_08700: preprotein translocase subunit SecA [K03070; EC 7.4.2.8]
* A606_06935: signal recognition particle protein [K03106; EC 3.6.5.4]
* A606_06945: signal recognition particle-docking protein FtsY [K03110]
* A606_05505: Sec-independent protein translocase protein [K03116]
* A606_07940: Sec-independent protein translocase protein [K03116]
* tatB (A606_07550): sec-independent translocase [K03117]
* A606_07950: Sec-independent protein translocase protein [K03117]
* A606_05500: Sec-independent protein translocase protein [K03118]
* A606_07945: sec-independent protein translocase protein TatC [K03118]
* A606_06895: Signal peptidase I [K03100; EC 3.4.21.89]
* A606_11470: Signal peptidase I [K03100; EC 3.4.21.89]
* A606_04750: hypothetical protein [K03101; EC 3.4.23.36]
